# RNA processing > RNA chaperone activities > RNA chaperone (RZ1)

Organism: Coffea canephora
Source: MapMan bin assignment (PLAZA 5.0)

Genes assigned to this bin (1):
- Cc02_g21970

Identifier: 16.7.2
Parent bin: RNA processing > RNA chaperone activities
